KDO(2)-lipid A biosynthesis in Massilia cellulosiltytica

Class: Glycolipid biosynthesis. Proteins placed by automatic annotation (unreviewed entries).

Other members. Genes: acpP (GPY61_23475, A0A7X3G3D9)
